Thiamine diphosphate biosynthesis in Vibrio rumoiensis 1S-45

Class: Cofactor biosynthesis. Proteins placed by automatic annotation (unreviewed entries).

Sub-pathway: 4-methyl-5-(2-phosphoethyl)-thiazole from 5-(2-hydroxyethyl)-4-methylthiazole
Step 1 of 1: hydroxyethylthiazole kinase (EC 2.7.1.50). Genes: thiM (A1QC_00300, A0A1E5E6M5)
  5-(2-hydroxyethyl)-4-methylthiazole + ATP = 4-methyl-5-(2-phosphooxyethyl)-thiazole + ADP + H(+) [RHEA:24212]

Sub-pathway: thiamine phosphate from 4-amino-2-methyl-5-diphosphomethylpyrimidine and 4-methyl-5-(2-phosphoethyl)-thiazole
Step 1 of 1: thiamine phosphate synthase (EC 2.5.1.3). Genes: thiE (A1QC_06650, A0A1E5E3U9)
  2-(2-carboxy-4-methylthiazol-5-yl)ethyl phosphate + 4-amino-2-methyl-5-(diphosphooxymethyl)pyrimidine + 2 H(+) = thiamine phosphate + CO2 + diphosphate [RHEA:47848]
  4-methyl-5-(2-phosphooxyethyl)-thiazole + 4-amino-2-methyl-5-(diphosphooxymethyl)pyrimidine + H(+) = thiamine phosphate + diphosphate [RHEA:22328]
  2-[(2R,5Z)-2-carboxy-4-methylthiazol-5(2H)-ylidene]ethyl phosphate + 4-amino-2-methyl-5-(diphosphooxymethyl)pyrimidine + 2 H(+) = thiamine phosphate + CO2 + diphosphate [RHEA:47844]

Sub-pathway: thiamine diphosphate from thiamine phosphate
Step 1 of 1: thiamine-phosphate kinase (EC 2.7.4.16). Genes: thiL (A1QC_01845, A0A1E5E093)
  thiamine phosphate + ATP = thiamine diphosphate + ADP [RHEA:15913]

Not placed at a step:
Member: tRNA uracil 4-sulfurtransferase (EC 2.8.1.4). Genes: thiI (A1QC_01875, A0A1E5E0E9)
  [ThiI sulfur-carrier protein]-S-sulfanyl-L-cysteine + a uridine in tRNA + 2 reduced [2Fe-2S]-[ferredoxin] + ATP + H(+) = [ThiI sulfur-carrier protein]-L-cysteine + a 4-thiouridine in tRNA + 2 oxidized [2Fe-2S]-[ferredoxin] + AMP + diphosphate [RHEA:24176]
  [ThiS sulfur-carrier protein]-C-terminal Gly-Gly-AMP + S-sulfanyl-L-cysteinyl-[cysteine desulfurase] + AH2 = [ThiS sulfur-carrier protein]-C-terminal-Gly-aminoethanethioate + L-cysteinyl-[cysteine desulfurase] + A + AMP + 2 H(+) [RHEA:43340]
Member: phosphomethylpyrimidine synthase (EC 4.1.99.17). Genes: thiC (A1QC_06645, A0A1E5E4E4)
  5-amino-1-(5-phospho-beta-D-ribosyl)imidazole + S-adenosyl-L-methionine = 4-amino-2-methyl-5-(phosphooxymethyl)pyrimidine + CO + 5'-deoxyadenosine + formate + L-methionine + 3 H(+) [RHEA:24840]
Member: thiazole synthase (EC 2.8.1.10). Genes: thiG (A1QC_06665, A0A1E5E411)
  [ThiS sulfur-carrier protein]-C-terminal-Gly-aminoethanethioate + 2-iminoacetate + 1-deoxy-D-xylulose 5-phosphate = [ThiS sulfur-carrier protein]-C-terminal Gly-Gly + 2-[(2R,5Z)-2-carboxy-4-methylthiazol-5(2H)-ylidene]ethyl phosphate + 2 H2O + H(+) [RHEA:26297]
Other members. Genes: A1QC_00280 (A0A1E5E6K7)
